TRNA-queuosine biosynthesis in Seonamhaeicola marinus

Class: tRNA modification. Proteins placed by automatic annotation (unreviewed entries).

Member: tRNA-guanosine(34) preQ1 transglycosylase (EC 2.4.2.29). Genes: tgt (FUA24_03265, A0A5D0J2C3)
  7-aminomethyl-7-carbaguanine + guanosine(34) in tRNA = 7-aminomethyl-7-carbaguanosine(34) in tRNA + guanine [RHEA:24104]
Member: S-adenosylmethionine:tRNA ribosyltransferase-isomerase (EC 2.4.99.17). Genes: queA (FUA24_21405, A0A5D0HEP1)
  7-aminomethyl-7-carbaguanosine(34) in tRNA + S-adenosyl-L-methionine = epoxyqueuosine(34) in tRNA + adenine + L-methionine + 2 H(+) [RHEA:32155]
Member: epoxyqueuosine reductase (EC 1.17.99.6). Genes: queG (FUA24_14625, A0A5D0HUF6)
  epoxyqueuosine(34) in tRNA + AH2 = queuosine(34) in tRNA + A + H2O [RHEA:32159]
